Organism: Olea europaea
Source: MapMan bin assignment (PLAZA 5.0)

Genes assigned to this bin (2):
- Oeu051791.1
- Oeu064077.1

MapMan bin: Protein homeostasis > ubiquitin-proteasome system > N-degron pathways > Pro/N-degron pathway > GID ubiquitination complex > component RanBPM/GID1
Identifier: 19.2.1.3.1.1
Parent bin: Protein homeostasis > ubiquitin-proteasome system > N-degron pathways > Pro/N-degron pathway > GID ubiquitination complex
